MapMan bin: Secondary metabolism > phenolics > flavonoid biosynthesis > dihydroflavonols
Species: Oryza brachyantha
Database: MapMan bin assignment (PLAZA 5.0)
Identifier: 9.2.2.5
Parent bin: Secondary metabolism > phenolics > flavonoid biosynthesis
Child terms with annotated genes: Secondary metabolism > phenolics > flavonoid biosynthesis > dihydroflavonols > flavonoid 3'-hydroxylase (2); Secondary metabolism > phenolics > flavonoid biosynthesis > dihydroflavonols > flavanone 3-hydroxylase (1)

Secondary metabolism > phenolics > flavonoid biosynthesis > dihydroflavonols > flavonoid 3'-hydroxylase (2):
OB0141G10020 OB10G14630

Secondary metabolism > phenolics > flavonoid biosynthesis > dihydroflavonols > flavanone 3-hydroxylase (1):
LOC102719670
